Pathway: Lysine degradation - Mycobacterium simiae
KEGG pathway msim00310
Organism: Mycobacterium simiae (Prokaryotes > Bacteria > Actinomycetota > Mycobacterium)
Projected from a reference pathway through KEGG orthologs, so not all of it need apply to this organism.
Class: Metabolism > Amino acid metabolism

[Reactions]
- 5-Aminopentanoate <=> 5-Oxopentanoate. 5-Aminopentanoate + 2-Oxoglutarate <=> 5-Oxopentanoate + L-Glutamate (R02274, EC 2.6.1.48). Catalysed by 4-aminobutyrate aminotransferase / (S)-3-amino-2-methylpropionate transaminase / 5-aminovalerate transaminase: gabT (MSIM_03910).
- 5-Oxopentanoate <=> Glutarate. 5-Oxopentanoate + NAD+ + H2O <=> Glutarate + NADH + H+ (R02401, EC 1.2.1.20). Catalysed by succinate-semialdehyde dehydrogenase / glutarate-semialdehyde dehydrogenase: gabD1 (MSIM_20400).
- Glutaryl-CoA => Crotonoyl-CoA. Glutaryl-CoA + Electron-transferring flavoprotein <=> Crotonoyl-CoA + Reduced electron-transferring flavoprotein + CO2 (R02488, EC 1.3.8.6). Catalysed by glutaryl-CoA dehydrogenase: fadE7 (MSIM_18720).
- Crotonoyl-CoA => (S)-3-Hydroxybutanoyl-CoA. (S)-3-Hydroxybutanoyl-CoA <=> Crotonoyl-CoA + H2O (R03026, EC 4.2.1.17). Catalysed by enoyl-CoA hydratase: echA12 (MSIM_02110), echA17 (MSIM_08820), echA8 (MSIM_37060), echA14 (MSIM_41350); 3-hydroxyacyl-CoA dehydrogenase / enoyl-CoA hydratase / 3-hydroxybutyryl-CoA epimerase: fadB (MSIM_32650).
- (S)-3-Hydroxybutanoyl-CoA <=> Acetoacetyl-CoA. (S)-3-Hydroxybutanoyl-CoA + NAD+ <=> Acetoacetyl-CoA + NADH + H+ (R01975, EC 1.1.1.35). Catalysed by 3-hydroxyacyl-CoA dehydrogenase / enoyl-CoA hydratase / 3-hydroxybutyryl-CoA epimerase: fadB.
- Acetoacetyl-CoA => Acetyl-CoA. 2 Acetyl-CoA <=> CoA + Acetoacetyl-CoA (R00238, EC 2.3.1.9). Catalysed by acetyl-CoA C-acetyltransferase: MSIM_09550, fadA2 (MSIM_20240), ltp3 (MSIM_29540), MSIM_32640, MSIM_33260, MSIM_34750, fadA3 (MSIM_37090), fadA4 (MSIM_39890), MSIM_40210, MSIM_40460, MSIM_44400, MSIM_51280.
- Enzyme N6-(dihydrolipoyl)lysine => Enzyme N6-(lipoyl)lysine. Enzyme N6-(dihydrolipoyl)lysine + NAD+ <=> Enzyme N6-(lipoyl)lysine + NADH + H+ (R07618, EC 1.8.1.4). Catalysed by dihydrolipoyl dehydrogenase: lpdC (MSIM_17890).
- 4-Trimethylammoniobutanal => 4-Trimethylammoniobutanoate. 4-Trimethylammoniobutanal + NAD+ + H2O <=> 4-Trimethylammoniobutanoate + NADH + H+ (R03283, EC 1.2.1.3). Catalysed by aldehyde dehydrogenase (NAD+): MSIM_10390, MSIM_20520, MSIM_21740, MSIM_22290, aldA_1 (MSIM_30250), MSIM_35080, aldA_2 (MSIM_35440), MSIM_37920, MSIM_38480, MSIM_40940, MSIM_43510.
